# Chromatin organisation > histone chaperone activities > histone chaperone (NRP)

Organism: Cardamine hirsuta
Source: MapMan bin assignment (PLAZA 5.0)

Genes assigned to this bin (2):
- CARHR067840
- CARHR019450

Identifier: 12.2.7
Parent bin: Chromatin organisation > histone chaperone activities
